O-Antigen nucleotide sugar biosynthesis - Brevibacterium aurantiacum
KEGG pathway blin00541
Organism: Brevibacterium aurantiacum (Prokaryotes > Bacteria > Actinomycetota > Brevibacterium)
Genes are placed on KEGG's reference pathway by orthology. The organism may not use every step.
Class: Metabolism > Glycan biosynthesis and metabolism

[Reactions]
- UDP-glucose => UDP-glucuronate. UDP-glucose + H2O + 2 NAD+ <=> UDP-glucuronate + 2 NADH + 2 H+ (R00286, EC 1.1.1.22). Catalysed by UDPglucose 6-dehydrogenase: BLSMQ_2259.
- N-Acetyl-D-mannosamine 6-phosphate <=> N-Acetylneuraminate 9-phosphate. N-Acetylneuraminate 9-phosphate + Orthophosphate <=> N-Acetyl-D-mannosamine 6-phosphate + Phosphoenolpyruvate + H2O (R04435, EC 2.5.1.56). Catalysed by N-acetylneuraminate synthase: BLSMQ_3040.
- N-Acetyl-D-mannosamine => N-Acetylneuraminate. N-Acetylneuraminate + Orthophosphate <=> N-Acetyl-D-mannosamine + Phosphoenolpyruvate + H2O (R01804, EC 2.5.1.56). Catalysed by N-acetylneuraminate synthase: BLSMQ_3040.
- D-Mannose 1-phosphate <=> GDP-mannose. GTP + D-Mannose 1-phosphate <=> Diphosphate + GDP-mannose (R00885, EC 2.7.7.13). Catalysed by mannose-1-phosphate guanylyltransferase: BLSMQ_2847.
- D-Glucose 1-phosphate <=> UDP-glucose. UTP + D-Glucose 1-phosphate <=> Diphosphate + UDP-glucose (R00289, EC 2.7.7.9). Catalysed by UTP--glucose-1-phosphate uridylyltransferase: BLSMQ_3202.
- N-Acetyl-alpha-D-glucosamine 1-phosphate => UDP-N-acetyl-alpha-D-glucosamine. UTP + N-Acetyl-alpha-D-glucosamine 1-phosphate <=> Diphosphate + UDP-N-acetyl-alpha-D-glucosamine (R00416, EC 2.7.7.23). Catalysed by bifunctional UDP-N-acetylglucosamine pyrophosphorylase / glucosamine-1-phosphate N-acetyltransferase: BLSMQ_1303.
